L-arginine degradation via AST pathway in Massilia eburnea

Class: Amino-acid degradation. Proteins placed by automatic annotation (unreviewed entries).

Sub-pathway: L-glutamate and succinate from L-arginine
Step 2 of 5: N-succinylarginine dihydrolase (EC 3.5.3.23). Genes: astB (GM658_17210, A0A6L6QIQ5)
  N(2)-succinyl-L-arginine + 2 H2O + 2 H(+) = N(2)-succinyl-L-ornithine + 2 NH4(+) + CO2 [RHEA:19533]
Step 4 of 5: succinylglutamate-semialdehyde dehydrogenase (EC 1.2.1.71). Genes: astD (GM658_17205, A0A6L6QK98)
  N-succinyl-L-glutamate 5-semialdehyde + NAD(+) + H2O = N-succinyl-L-glutamate + NADH + 2 H(+) [RHEA:10812]
Step 5 of 5: succinylglutamate desuccinylase (EC 3.5.1.96). Genes: astE (GM658_17220, A0A6L6QJR8)
  N-succinyl-L-glutamate + H2O = L-glutamate + succinate [RHEA:15169]
